Pathway: Styrene degradation - Streptomyces lavendulae subsp. lavendulae
KEGG pathway slx00643
Organism: Streptomyces lavendulae subsp. lavendulae (Prokaryotes > Bacteria > Actinomycetota > Streptomyces)
Projected from a reference pathway through KEGG orthologs, so not all of it need apply to this organism.
Class: Metabolism > Xenobiotics biodegradation and metabolism

Reactions:
  Homogentisate => 4-Maleylacetoacetate. Homogentisate + Oxygen <=> 4-Maleylacetoacetate (R02519, EC 1.13.11.5). Catalysed by homogentisate 1,2-dioxygenase: hmgA (SLAV_28905).
  4-Fumarylacetoacetate => Fumarate + Acetoacetate. Acetoacetate + Fumarate <=> 4-Fumarylacetoacetate + H2O (R01364, EC 3.7.1.2). Catalysed by fumarylacetoacetase: SLAV_16325.
  Acrylamide => Acrylic acid. Acrylic acid + Ammonia <=> Acrylamide + H2O (R05551, EC 3.5.1.4). Catalysed by amidase: atzE (SLAV_01750), gatA1 (SLAV_06065), nylA (SLAV_06875), aam1 (SLAV_07925), aam2 (SLAV_35330), aam3 (SLAV_35390).
  2-Phenylacetamide => Phenylacetic acid. 2-Phenylacetamide + H2O <=> Phenylacetic acid + Ammonia (R02540, EC 3.5.1.4). Catalysed by amidase: atzE, gatA1, nylA, aam1, aam2, aam3.
